Pyruvate metabolism - Desulfomicrobium baculatum
KEGG pathway dba00620
Organism: Desulfomicrobium baculatum (Prokaryotes > Bacteria > Thermodesulfobacteriota > Desulfomicrobium)
Projected from a reference pathway through KEGG orthologs, so not all of it need apply to this organism.
Class: Metabolism > Carbohydrate metabolism

[Pyruvate oxidation, pyruvate => acetyl-CoA (module M00307, complete in this genome)]
1) Pyruvate + Thiamin diphosphate => 2-(alpha-Hydroxyethyl)thiamine diphosphate. Reaction R00014. No gene is listed for this step.
2) 2-(alpha-Hydroxyethyl)thiamine diphosphate + Enzyme N6-(lipoyl)lysine => [Dihydrolipoyllysine-residue acetyltransferase] S-acetyldihydrolipoyllysine + Thiamin diphosphate. Reaction R03270. No gene is listed for this step.
3) [Dihydrolipoyllysine-residue acetyltransferase] S-acetyldihydrolipoyllysine <=> Acetyl-CoA + Enzyme N6-(dihydrolipoyl)lysine. Reaction R02569. No gene is listed for this step.
Alternative to steps 1-3: Pyruvate => Acetyl-CoA. Pyruvate + CoA + NAD+ <=> Acetyl-CoA + CO2 + NADH + H+ (R00209, EC 1.2.1.104). Catalysed by dihydrolipoyl dehydrogenase: Dbac_0562. Alternatively: 2 Reduced ferredoxin + Acetyl-CoA + CO2 + 2 H+ <=> 2 Oxidized ferredoxin + Pyruvate + CoA (R01196, EC 1.2.7.1, 1.2.7.11). Catalysed by 2-oxoglutarate/2-oxoacid ferredoxin oxidoreductase subunit alpha: Dbac_0088, Dbac_0188, Dbac_2721; 2-oxoglutarate/2-oxoacid ferredoxin oxidoreductase subunit beta: Dbac_0089, Dbac_0189, Dbac_2722; pyruvate-ferredoxin/flavodoxin oxidoreductase: Dbac_1044. Alternatively: Pyruvate + CoA + Oxidized flavodoxin <=> Acetyl-CoA + CO2 + Reduced flavodoxin (R10866, EC 1.2.8.1). Catalysed by pyruvate-ferredoxin/flavodoxin oxidoreductase: Dbac_1044.
4) Enzyme N6-(dihydrolipoyl)lysine <=> Enzyme N6-(lipoyl)lysine. Enzyme N6-(dihydrolipoyl)lysine + NAD+ <=> Enzyme N6-(lipoyl)lysine + NADH + H+ (R07618, EC 1.8.1.4). Catalysed by dihydrolipoyl dehydrogenase: Dbac_0562.

[Phosphate acetyltransferase-acetate kinase pathway, acetyl-CoA => acetate (module M00579, complete in this genome)]
1) Acetyl-CoA <=> Acetyl phosphate. Acetyl-CoA + Orthophosphate <=> CoA + Acetyl phosphate (R00230, EC 2.3.1.8). Catalysed by phosphate acetyltransferase: Dbac_1048.
2) Acetyl phosphate <=> Acetate. ATP + Acetate <=> ADP + Acetyl phosphate (R00315, EC 2.7.2.1). Catalysed by acetate kinase: Dbac_1049.

[Further reactions]
(S)-Malate <=> Pyruvate + CO2. (S)-Malate + NADP+ <=> Pyruvate + CO2 + NADPH + H+ (R00216, EC 1.1.1.40). Catalysed by malate dehydrogenase (oxaloacetate-decarboxylating)(NADP+): Dbac_3061.
Pyruvate <=> Phosphoenolpyruvate. ATP + Pyruvate + H2O <=> AMP + Phosphoenolpyruvate + Orthophosphate (R00199, EC 2.7.9.2). Catalysed by pyruvate, water dikinase: Dbac_0212, Dbac_0874, Dbac_1886, Dbac_1988, Dbac_2044, Dbac_2045.
Phosphoenolpyruvate => Pyruvate. ATP + Pyruvate <=> ADP + Phosphoenolpyruvate (R00200, EC 2.7.1.40). Catalysed by pyruvate kinase: Dbac_3014.
Acetate <=> Acetyl-CoA. ATP + Acetate + CoA <=> ADP + Acetyl-CoA + Orthophosphate (R00229, EC 6.2.1.13). Catalysed by acetate---CoA ligase (ADP-forming): Dbac_2428.
Acetate <=> Acetyl adenylate. ATP + Acetate <=> Diphosphate + Acetyl adenylate (R00316, EC 6.2.1.1). Catalysed by acetyl-CoA synthetase: Dbac_0109, Dbac_1478, Dbac_3166.
Acetyl adenylate <=> Acetyl-CoA. Acetyl adenylate + CoA <=> AMP + Acetyl-CoA (R00236, EC 6.2.1.1). Catalysed by acetyl-CoA synthetase: Dbac_0109, Dbac_1478, Dbac_3166.
Acetyl-CoA => (R)-2-Hydroxybutane-1,2,4-tricarboxylate. Acetyl-CoA + H2O + 2-Oxoglutarate <=> (R)-2-Hydroxybutane-1,2,4-tricarboxylate + CoA (R00271, EC 2.3.3.14). Catalysed by homocitrate synthase NifV: Dbac_0833.
Acetyl-CoA => (S)-Malate. (S)-Malate + CoA <=> Acetyl-CoA + H2O + Glyoxylate (R00472, EC 2.3.3.9). Catalysed by malate synthase: Dbac_2068.
Pyruvate => Oxaloacetate. ATP + Pyruvate + HCO3- <=> ADP + Orthophosphate + Oxaloacetate (R00344, EC 6.4.1.1). Catalysed by pyruvate carboxylase: Dbac_0873, Dbac_2160.
Acetyl-CoA => Malonyl-CoA. ATP + Acetyl-CoA + HCO3- <=> ADP + Orthophosphate + Malonyl-CoA (R00742, EC 6.4.1.2). Catalysed by acetyl-CoA carboxylase carboxyl transferase subunit alpha: Dbac_0322.
Acetyl-CoA => alpha-Isopropylmalate. alpha-Isopropylmalate + CoA <=> Acetyl-CoA + 3-Methyl-2-oxobutanoic acid + H2O (R01213, EC 2.3.3.13). Catalysed by 2-isopropylmalate synthase: Dbac_1743, Dbac_2425.
(R)-Lactate => Pyruvate. (R)-Lactate + Acceptor <=> Pyruvate + Reduced acceptor (R00297, EC 1.1.99.6). Catalysed by D-lactate dehydrogenase: Dbac_1725, Dbac_2256.
Phosphoenolpyruvate => Pyruvate. Nucleoside triphosphate + Pyruvate <=> NDP + Phosphoenolpyruvate (R02320, EC 2.7.1.40). Catalysed by pyruvate kinase: Dbac_3014.
(S)-Malate <=> Fumarate. (S)-Malate <=> Fumarate + H2O (R01082, EC 4.2.1.2). Catalysed by fumarate hydratase subunit alpha: Dbac_3063; fumarate hydratase subunit beta: Dbac_3062; fumarate hydratase, class II: Dbac_0083.
Fumarate => Succinate. Quinone + Succinate <=> Hydroquinone + Fumarate (R02164, EC 1.3.5.1). Catalysed by succinate dehydrogenase flavoprotein subunit: Dbac_3065; succinate dehydrogenase iron-sulfur subunit: Dbac_3064; succinate dehydrogenase subunit C: Dbac_3066.
(S)-Lactate <=> (R)-Lactate (R01450, EC 5.1.2.1). Catalysed by lactate racemase: Dbac_2152.
Ethanol <=> Acetaldehyde. Ethanol + NAD+ <=> Acetaldehyde + NADH + H+ (R00754, EC 1.1.1.1). Catalysed by alcohol dehydrogenase: Dbac_3326.
(R)-S-Lactoylglutathione => (R)-Lactate. (R)-S-Lactoylglutathione + H2O <=> Glutathione + (R)-Lactate (R01736, EC 3.1.2.6). Catalysed by hydroxyacylglutathione hydrolase: Dbac_3413.

[Compounds on the reference map, across all species]
Pyruvate; Acetyl-CoA; Acetate; Oxaloacetate; Succinate; Formate; Thiamin diphosphate; Phosphoenolpyruvate; Malonyl-CoA; Acetaldehyde; Fumarate; (S)-Malate; (S)-Lactate; Acetyl phosphate; (R)-Lactate; Acetoacetyl-CoA; (S)-Lactaldehyde; Ethanol; Methylglyoxal; (R)-Lactaldehyde; (R)-2-Hydroxybutane-1,2,4-tricarboxylate; (R)-2-Ethylmalate; alpha-Isopropylmalate; Acetylenedicarboxylate; (R)-S-Lactoylglutathione; 2-Hydroxyethylenedicarboxylate; 2-(alpha-Hydroxyethyl)thiamine diphosphate; Acetyl adenylate; 2-Propylmalate; Enzyme N6-(lipoyl)lysine; Enzyme N6-(dihydrolipoyl)lysine; [Dihydrolipoyllysine-residue acetyltransferase] S-acetyldihydrolipoyllysine

[Modules complete in this genome]
Phosphate acetyltransferase-acetate kinase pathway, acetyl-CoA => acetate (M00579)
Pyruvate oxidation, pyruvate => acetyl-CoA (M00307)

[Related pathways]
Glycolysis / Gluconeogenesis; Citrate cycle (TCA cycle); Fatty acid biosynthesis; Alanine, aspartate and glutamate metabolism; Glycine, serine and threonine metabolism; Valine, leucine and isoleucine biosynthesis; Lysine biosynthesis; Glyoxylate and dicarboxylate metabolism; Propanoate metabolism; Butanoate metabolism; Nicotinate and nicotinamide metabolism
